Organism: Schizosaccharomyces pombe

Inferred computationally, by protein orthology, from the curated human pathway; names of forms and residue numbers follow that pathway's proteins.

Steps:

(1) Diacylgycerol activates Protein kinase C, alpha type
Reaction: Homologues of PRKCA [cytosol] + DAG [plasma membrane] → Protein Kinase C, alpha type: DAG [plasma membrane]
Catalyst: Homologues of PRKCA [cytosol], diacylglycerol binding
Where:
  Homologues of PRKCA = any of PRKCA (pck1), PRKCA (pck2)
  DAG = 1,2-diacyl-sn-glycerol
  Protein Kinase C, alpha type: DAG = complex of Homologues of PRKCA, DAG
Evidence (PubMed): 11997388, 11588141

Members (2): pck1, pck2

These steps make up the pathway: Acetylcholine regulates insulin secretion
Reactome R-SPO-399997; GO: positive regulation of insulin secretion (GO:0032024)

Part of: Regulation of insulin secretion

Evidence (PubMed): 12161432, 11588141